Mismatch repair - Halothece sp. PCC 7418
KEGG pathway hao03430
Organism: Halothece sp. PCC 7418 (Prokaryotes > Bacteria > Cyanobacteriota > Halothece)
The steps and any description are KEGG's general ones. This genome's genes are matched to them by orthology.
Class: Genetic Information Processing > Replication and repair

DNA mismatch repair (MMR) is a highly conserved biological pathway that plays a key role in maintaining genomic stability. MMR corrects DNA mismatches generated during DNA replication, thereby preventing mutations from becoming permanent in dividing cells. MMR also suppresses homologous recombination and was recently shown to play a role in DNA damage signaling. Defects in MMR are associated with genome-wide instability, predisposition to certain types of cancer including HNPCC, resistance to certain chemotherapeutic agents, and abnormalities in meiosis and sterility in mammalian systems. The Escherichia coli MMR pathway has been extensively studied and is well characterized. In E. coli, the mismatch-activated MutS-MutL-ATP complex licenses MutH to incise the nearest unmethylated GATC sequence. UvrD and an exonuclease generate a gap. This gap is filled by pol III and DNA ligase. The GATC sites are then methylated by Dam. Several human MMR proteins have been identified based on their homology to E. coli MMR proteins. These include human homologs of MutS and MutL. Although E. coli MutS and MutL proteins are homodimers, human MutS and MutL homologs are heterodimers. The role of hemimethylated dGATC sites as a signal for strand discrimination is not conserved from E. coli to human. Human MMR is presumed to be nick-directed in vivo, and is thought to discriminate daughter and template strands using a strand-specific nick.

## Genes
PCC7418_0007: DNA mismatch repair protein MutS [K03555]
PCC7418_1764: MutS2 family protein [K07456]
PCC7418_1152: DNA mismatch repair protein MutL [K03572]
PCC7418_1664: DNA polymerase III, epsilon subunit [K03657; EC 5.6.2.4]
PCC7418_1269: UvrD/REP helicase [K03657; EC 5.6.2.4]
PCC7418_1210: ATP-dependent DNA helicase, Rep family [K03657; EC 5.6.2.4]
PCC7418_2985: single-stranded-DNA-specific exonuclease RecJ [K07462; EC 3.1.-.-]
PCC7418_3563: putative exonuclease, RecJ [K07462; EC 3.1.-.-]
PCC7418_0547: single-strand binding protein [K03111]
PCC7418_1404: DNA polymerase III, alpha subunit [K02337; EC 2.7.7.7]
PCC7418_3438: nucleic acid binding OB-fold tRNA/helicase-type [K02337; EC 2.7.7.7]
PCC7418_0773: DNA polymerase III, beta subunit [K02338; EC 2.7.7.7]
PCC7418_2922: DNA polymerase III, subunits gamma and tau [K02343; EC 2.7.7.7]
PCC7418_1943: DNA polymerase III, delta subunit [K02340; EC 2.7.7.7]
PCC7418_0373: DNA polymerase III, delta prime subunit [K02341; EC 2.7.7.7]
PCC7418_0443: DNA ligase, NAD-dependent [K01972; EC 6.5.1.2]
PCC7418_0956: DNA adenine methylase [K06223; EC 2.1.1.72]
